Regulon: Pavir.J066900 targets
Species: Panicum virgatum
Database: PlantRegMap
Method: promoter motif matches that lie in conserved elements or pass the FunTFBS conservation filter

Targets with a functional binding site (FunTFBS) (18):
Pavir.1KG148200, Pavir.1NG119800, Pavir.1NG510500, Pavir.2NG216200, Pavir.2NG369600, Pavir.2NG548700, Pavir.3KG329500, Pavir.3NG126600, Pavir.5KG018000, Pavir.5NG369800, Pavir.6NG047900, Pavir.6NG229900, Pavir.7KG422000, Pavir.8KG102200, Pavir.9KG083200, Pavir.9KG295400, Pavir.9NG090500, Pavir.J000500

Targets with a motif in a conserved element (161):
Pavir.1KG002000, Pavir.1KG062500, Pavir.1KG233000, Pavir.1KG244500, Pavir.1KG337400, Pavir.1KG380800, Pavir.1KG409000, Pavir.1KG540500, Pavir.1KG553500, Pavir.1NG055100, Pavir.1NG077700, Pavir.1NG079600, Pavir.1NG098100, Pavir.1NG268800, Pavir.1NG387400, Pavir.1NG400800, Pavir.1NG466100, Pavir.1NG479000, Pavir.1NG561100, Pavir.2KG044800, Pavir.2KG202800, Pavir.2KG258400, Pavir.2KG304100, Pavir.2KG453500, Pavir.2KG488800,
Pavir.2KG561400, Pavir.2NG242000, Pavir.2NG384400, Pavir.2NG411100, Pavir.2NG430400, Pavir.2NG436700, Pavir.2NG439700, Pavir.2NG465900, Pavir.2NG466000, Pavir.2NG518000, Pavir.2NG547400, Pavir.2NG592600, Pavir.3KG070400, Pavir.3KG076600, Pavir.3KG213200, Pavir.3KG275400, Pavir.3KG288200, Pavir.3KG471400, Pavir.3KG535300, Pavir.3NG050300, Pavir.3NG274200, Pavir.3NG281400, Pavir.4KG015000, Pavir.4KG015200, Pavir.4KG068500,
Pavir.4KG134500, Pavir.4KG141700, Pavir.4KG143100, Pavir.4KG163100, Pavir.4NG020500, Pavir.4NG054600, Pavir.4NG115900, Pavir.4NG176100, Pavir.4NG270500, Pavir.5KG159400, Pavir.5KG202100, Pavir.5KG248700, Pavir.5KG361400, Pavir.5KG417400, Pavir.5KG456500, Pavir.5KG564500, Pavir.5KG568500, Pavir.5KG579200, Pavir.5KG620000, Pavir.5KG629700, Pavir.5KG657900, Pavir.5KG663700, Pavir.5KG686700, Pavir.5NG059800, Pavir.5NG245000,
Pavir.5NG325000, Pavir.5NG496700, Pavir.5NG573300, Pavir.5NG584000, Pavir.5NG619100, Pavir.6KG035900, Pavir.6KG064200, Pavir.6KG070600, Pavir.6KG099500, Pavir.6KG113900, Pavir.6KG139300, Pavir.6KG284900, Pavir.6KG303900, Pavir.6KG327300, Pavir.6KG364500, Pavir.6KG396600, Pavir.6KG413400, Pavir.6NG003000, Pavir.6NG057800, Pavir.6NG077000, Pavir.6NG238700, Pavir.6NG260600, Pavir.6NG264900, Pavir.6NG292800, Pavir.6NG336300,
Pavir.7KG035200, Pavir.7KG063300, Pavir.7KG168700, Pavir.7KG226000, Pavir.7KG271500, Pavir.7KG382700, Pavir.7KG408600, Pavir.7KG410500, Pavir.7NG008000, Pavir.7NG024500, Pavir.7NG062100, Pavir.7NG081700, Pavir.7NG103800, Pavir.7NG150900, Pavir.7NG152000, Pavir.7NG187700, Pavir.7NG221500, Pavir.7NG230900, Pavir.7NG381700, Pavir.7NG383900, Pavir.7NG425500, Pavir.8KG033600, Pavir.8KG113100, Pavir.8KG113400, Pavir.8KG117200,
Pavir.8KG260800, Pavir.8NG118300, Pavir.8NG132600, Pavir.8NG176200, Pavir.8NG211000, Pavir.8NG260000, Pavir.8NG264700, Pavir.9KG015200, Pavir.9KG026800, Pavir.9KG088700, Pavir.9KG139000, Pavir.9KG184500, Pavir.9KG298800, Pavir.9KG345700, Pavir.9KG426000, Pavir.9KG466300, Pavir.9KG492600, Pavir.9KG559500, Pavir.9KG559900, Pavir.9KG593500, Pavir.9KG630200, Pavir.9NG013500, Pavir.9NG027700, Pavir.9NG212700, Pavir.9NG400000,
Pavir.9NG476600, Pavir.9NG519500, Pavir.9NG553000, Pavir.9NG568200, Pavir.9NG606800, Pavir.9NG643700, Pavir.9NG658600, Pavir.9NG734500, Pavir.9NG787500, Pavir.J382300, Pavir.J427400
